Glycine, serine and threonine metabolism - Labilibaculum antarcticum
KEGG pathway mbas00260
Organism: Labilibaculum antarcticum (Prokaryotes > Bacteria > Bacteroidota > Labilibaculum)
Genes are placed on KEGG's reference pathway by orthology. The organism may not use every step.
Class: Metabolism > Amino acid metabolism

[Threonine biosynthesis, aspartate => homoserine => threonine (module M00018, complete in this genome)]
1) L-Aspartate => 4-Phospho-L-aspartate. ATP + L-Aspartate <=> ADP + 4-Phospho-L-aspartate (R00480, EC 2.7.2.4). Catalysed by aspartate kinase: ALGA_2309, ALGA_3421; bifunctional aspartokinase / homoserine dehydrogenase 1: ALGA_0384.
2) 4-Phospho-L-aspartate => L-Aspartate 4-semialdehyde. L-Aspartate 4-semialdehyde + Orthophosphate + NADP+ <=> 4-Phospho-L-aspartate + NADPH + H+ (R02291, EC 1.2.1.11). Catalysed by aspartate-semialdehyde dehydrogenase: ALGA_1434.
3) L-Aspartate 4-semialdehyde <=> L-Homoserine. L-Homoserine + NAD+ <=> L-Aspartate 4-semialdehyde + NADH + H+ (R01773, EC 1.1.1.3). Catalysed by homoserine dehydrogenase: ALGA_2312; bifunctional aspartokinase / homoserine dehydrogenase 1: ALGA_0384. Alternatively: L-Homoserine + NADP+ <=> L-Aspartate 4-semialdehyde + NADPH + H+ (R01775, EC 1.1.1.3). Catalysed by homoserine dehydrogenase: ALGA_2312; bifunctional aspartokinase / homoserine dehydrogenase 1: ALGA_0384.
4) L-Homoserine => O-Phospho-L-homoserine. ATP + L-Homoserine <=> ADP + O-Phospho-L-homoserine (R01771, EC 2.7.1.39). Catalysed by homoserine kinase: ALGA_0383.
5) O-Phospho-L-homoserine => L-Threonine. O-Phospho-L-homoserine + H2O <=> L-Threonine + Orthophosphate (R01466, EC 4.2.3.1). Catalysed by threonine synthase: ALGA_0382.

[Glycine cleavage system (module M00621, complete in this genome)]
1) Glycine + Lipoylprotein <=> [Protein]-S8-aminomethyldihydrolipoyllysine + CO2 (R03425, EC 1.4.4.2). Catalysed by glycine cleavage system P protein (glycine dehydrogenase): ALGA_2340.
2) [Protein]-S8-aminomethyldihydrolipoyllysine + Tetrahydrofolate <=> Dihydrolipoylprotein + 5,10-Methylenetetrahydrofolate + Ammonia (R04125, EC 2.1.2.10). Catalysed by glycine cleavage system T protein (aminomethyltransferase): ALGA_3108.
3) Dihydrolipoylprotein => Lipoylprotein. Dihydrolipoylprotein + NAD+ <=> Lipoylprotein + NADH + H+ (R03815, EC 1.8.1.4). Catalysed by dihydrolipoyl dehydrogenase: ALGA_0007, ALGA_2389.
4) From the substrate of step 2: Glycine + Tetrahydrofolate => Ammonia + 5,10-Methylenetetrahydrofolate. Glycine + Tetrahydrofolate + NAD+ <=> 5,10-Methylenetetrahydrofolate + Ammonia + CO2 + NADH + H+ (R01221, EC 1.4.1.27). Catalysed by glycine cleavage system P protein (glycine dehydrogenase): ALGA_2340; dihydrolipoyl dehydrogenase: ALGA_0007, ALGA_2389; glycine cleavage system T protein (aminomethyltransferase): ALGA_3108; glycine cleavage system H protein: ALGA_2032.

[Serine biosynthesis, glycerate-3P => serine (module M00020, partly present)]
1) 3-Phospho-D-glycerate <=> 3-Phosphonooxypyruvate. 3-Phospho-D-glycerate + NAD+ <=> 3-Phosphonooxypyruvate + NADH + H+ (R01513, EC 1.1.1.95). Catalysed by D-3-phosphoglycerate dehydrogenase / 2-oxoglutarate reductase: ALGA_2317, ALGA_3110.
2) 3-Phosphonooxypyruvate <=> O-Phospho-L-serine. O-Phospho-L-serine + 2-Oxoglutarate <=> 3-Phosphonooxypyruvate + L-Glutamate (R04173, EC 2.6.1.52). Catalysed by phosphoserine aminotransferase: ALGA_3109.
3) O-Phospho-L-serine => L-Serine. Reaction R00582. No gene is listed for this step.

[Further reactions]
* Glycine <=> L-Serine. 5,10-Methylenetetrahydrofolate + Glycine + H2O <=> Tetrahydrofolate + L-Serine (R00945, EC 2.1.2.1). Catalysed by glycine hydroxymethyltransferase: ALGA_0845.
* L-Serine => Pyruvate. L-Serine <=> Pyruvate + Ammonia (R00220, EC 4.3.1.17, 4.3.1.19). Catalysed by L-serine dehydratase: ALGA_2422; threonine dehydratase: ALGA_0731, ALGA_3950.
* L-Threonine <=> Glycine. L-Threonine <=> Glycine + Acetaldehyde (R00751, EC 4.1.2.48). Catalysed by threonine aldolase: ALGA_2984.
* Glycine <=> L-2-Amino-3-oxobutanoic acid. Acetyl-CoA + Glycine <=> CoA + L-2-Amino-3-oxobutanoic acid (R00371, EC 2.3.1.29). Catalysed by glycine C-acetyltransferase: ALGA_0643, ALGA_1489.
* Glycine <=> L-Allothreonine. L-Allothreonine <=> Glycine + Acetaldehyde (R06171, EC 4.1.2.48). Catalysed by threonine aldolase: ALGA_2984.
* L-Threonine => 2-Oxobutanoate. L-Threonine <=> 2-Oxobutanoate + Ammonia (R00996, EC 4.3.1.19). Catalysed by threonine dehydratase: ALGA_0731, ALGA_3950.
* L-Threonine => L-2-Amino-3-oxobutanoic acid. L-Threonine + NAD+ <=> L-2-Amino-3-oxobutanoic acid + NADH + H+ (R01465, EC 1.1.1.103). Catalysed by threonine 3-dehydrogenase: ALGA_0484.
* L-Serine <=> D-Serine (R00589, EC 5.1.1.10). Catalysed by amino-acid racemase: ALGA_3537.
* L-Serine => Phosphatidylserine. CDP-diacylglycerol + L-Serine <=> CMP + Phosphatidylserine (R01800, EC 2.7.8.8). Catalysed by CDP-diacylglycerol---serine O-phosphatidyltransferase: ALGA_1209.
* L-Serine => L-Tryptophan. L-Serine + Indoleglycerol phosphate <=> L-Tryptophan + D-Glyceraldehyde 3-phosphate + H2O (R02722, EC 4.2.1.20). Catalysed by tryptophan synthase alpha chain: ALGA_3647; tryptophan synthase beta chain: ALGA_3646, ALGA_4222.
* D-Glycerate => 2-Phospho-D-glycerate. D-Glycerate + ATP <=> 2-Phospho-D-glycerate + ADP (R08572, EC 2.7.1.165). Catalysed by glycerate 2-kinase: ALGA_1907.
* 2-Phospho-D-glycerate <=> 3-Phospho-D-glycerate (R01518, EC 5.4.2.12). Catalysed by 2,3-bisphosphoglycerate-independent phosphoglycerate mutase: ALGA_2149.

[Modules complete in this genome]
* Threonine biosynthesis, aspartate => homoserine => threonine (M00018)
* Glycine cleavage system (M00621)
